Organism: Dyella dinghuensis. Proteins placed by automatic annotation (unreviewed entries).

Sub-pathway: L-serine from 3-phospho-D-glycerate
Step 1 of 3: phosphoglycerate dehydrogenase (EC 1.1.1.95); 2-oxoglutarate reductase (EC 1.1.1.399). Genes: EKH79_16410 (A0A3S0RRR4)
  (2R)-3-phosphoglycerate + NAD(+) = 3-phosphooxypyruvate + NADH + H(+) [RHEA:12641]
  (R)-2-hydroxyglutarate + NAD(+) = 2-oxoglutarate + NADH + H(+) [RHEA:49612]
Step 2 of 3: phosphoserine transaminase (EC 2.6.1.52). Genes: serC (EKH79_02670, A0A3S0RGE5)
  O-phospho-L-serine + 2-oxoglutarate = 3-phosphooxypyruvate + L-glutamate [RHEA:14329]
  4-(phosphooxy)-L-threonine + 2-oxoglutarate = (R)-3-hydroxy-2-oxo-4-phosphooxybutanoate + L-glutamate [RHEA:16573]

Pathway: L-serine biosynthesis (amino-acid biosynthesis) in Dyella dinghuensis.
